Protein lipoylation via endogenous pathway in Thalassotalea euphylliae

Class: Protein modification. Proteins placed by automatic annotation (unreviewed entries).

Sub-pathway: protein N(6)-(lipoyl)lysine from octanoyl-[acyl-carrier-protein]
Step 1 of 2: lipoyl(octanoyl) transferase (EC 2.3.1.181). Genes: lipB (DXX94_05205, A0A3E0TZP9)
  octanoyl-[ACP] + L-lysyl-[protein] = N(6)-octanoyl-L-lysyl-[protein] + holo-[ACP] + H(+) [RHEA:17665]
Step 2 of 2: lipoyl synthase (EC 2.8.1.8). Genes: lipA (DXX94_05210, A0A3E0U0N9)
  [[Fe-S] cluster scaffold protein carrying a second [4Fe-4S](2+) cluster] + N(6)-octanoyl-L-lysyl-[protein] + 2 oxidized [2Fe-2S]-[ferredoxin] + 2 S-adenosyl-L-methionine + 4 H(+) = [[Fe-S] cluster scaffold protein] + N(6)-[(R)-dihydrolipoyl]-L-lysyl-[protein] + 4 Fe(3+) + 2 hydrogen sulfide + 2 5'-deoxyadenosine + 2 L-methionine + 2 reduced [2Fe-2S]-[ferredoxin] [RHEA:16585]
